AGORA2 Brachyspira aalborgi PC3939II: Glycerophospholipid metabolism (part 2 of 2)
Organism: Brachyspira aalborgi PC3939II
135 reactions and 14 genes.

70. anteisoheptadecanoyl-CDPdiacylglycerolsn-glycerol-3-phosphate 3-phosphatidyltransferase (PGSAAI17), EC 2.7.8.5
   CDP-1,2-dianteisoheptadecanoylglycerol (14-methyl-hexadecanoyl, anteiso-C17) + Glycerol 3-phosphate => CMP + H+ + Phosphatidylglycerophosphate (14-methyl-hexadecanoyl, anteiso-C17)  (cytosol)
   Genes: Brachyspira_aalborgi_PC3939II__.RAST.CDS.517 or Brachyspira_aalborgi_PC3939II__.RAST.CDS.1874

71. anteisoheptadecanoyl-Phosphatidylglycerophosphate phosphohydrolase (PGPPAI17), EC 3.1.3.27
   H2O + Phosphatidylglycerophosphate (14-methyl-hexadecanoyl, anteiso-C17) => Phosphatidylglycerol (14-methyl-hexadecanoyl, anteiso-C17) + phosphate  (cytosol)

72. anteisoheptadecanoyl-CDPdiacylglycerol-serine O-phosphatidyltransferase (PSSAAI17), EC 2.7.8.8
   CDP-1,2-dianteisoheptadecanoylglycerol (14-methyl-hexadecanoyl, anteiso-C17) + L-serine => CMP + H+ + Phosphatidylserine (14-methyl-hexadecanoyl, anteiso-C17)  (cytosol)

73. anteisoheptadecanoyl-phosphatidylserine decarboxylase (PSDAI17), EC 4.1.1.65
   H+ + Phosphatidylserine (14-methyl-hexadecanoyl, anteiso-C17) => CO2 + Phosphatidylethanolamine (14-methyl-hexadecanoyl, anteiso-C17)  (cytosol)

74. isotetradecanoyl-glycerol-3-phosphate O-acyltransferase (G3PATI14), EC 2.3.1.15
   Glycerol 3-phosphate + H+ + fa1coa,Iso-C14:0 CoA Isotetradecanoyl-CoA => 1-isotetradecanoyl-sn-glycerol 3-phosphate (12-methyl-tridecanoyl, iso-C14) + CoA  (cytosol)
   Genes: Brachyspira_aalborgi_PC3939II__.RAST.CDS.292 and Brachyspira_aalborgi_PC3939II__.RAST.CDS.2246

75. isotetradecanoyl-1-acylglycerol-3-phosphate O-acyltransferase (ACOAAGPATI14), EC 2.3.1.51
   1-isotetradecanoyl-sn-glycerol 3-phosphate (12-methyl-tridecanoyl, iso-C14) + fa1coa,Iso-C14:0 CoA Isotetradecanoyl-CoA => CoA + H+ + 1,2-diisotetradecanoyl-sn-glycerol 3-phosphate (12-methyl-tridecanoyl, iso-C14)  (cytosol)
   Genes: Brachyspira_aalborgi_PC3939II__.RAST.CDS.899

76. isotetradecanoyl-phosphatidate cytidylyltransferase (DASYNI14), EC 2.7.7.41
   CTP + H+ + 1,2-diisotetradecanoyl-sn-glycerol 3-phosphate (12-methyl-tridecanoyl, iso-C14) => CDP-1,2-diisotetradecanoylglycerol (12-methyl-tridecanoyl, iso-C14) + Diphosphate  (cytosol)
   Genes: Brachyspira_aalborgi_PC3939II__.RAST.CDS.115

77. isotetradecanoyl-CDPdiacylglycerolsn-glycerol-3-phosphate 3-phosphatidyltransferase (PGSAI14), EC 2.7.8.5
   CDP-1,2-diisotetradecanoylglycerol (12-methyl-tridecanoyl, iso-C14) + Glycerol 3-phosphate => CMP + H+ + Phosphatidylglycerophosphate (12-methyltridecanoyl, iso-C14)  (cytosol)
   Genes: Brachyspira_aalborgi_PC3939II__.RAST.CDS.517 or Brachyspira_aalborgi_PC3939II__.RAST.CDS.1874

78. isopentadecanoyl-glycerol-3-phosphate O-acyltransferase (G3PATI15), EC 2.3.1.15
   Glycerol 3-phosphate + H+ + fa3coa,Iso-C15:0 CoA Isopentadecanoyl-CoA => 1-isopentadecanoyl-sn-glycerol 3-phosphate (13-methyl-tetradecanoyl, iso-C15) + CoA  (cytosol)
   Genes: Brachyspira_aalborgi_PC3939II__.RAST.CDS.2246 and Brachyspira_aalborgi_PC3939II__.RAST.CDS.292

79. isopentadecanoyl-1-acylglycerol-3-phosphate O-acyltransferase (ACOAAGPATI15), EC 2.3.1.51
   1-isopentadecanoyl-sn-glycerol 3-phosphate (13-methyl-tetradecanoyl, iso-C15) + fa3coa,Iso-C15:0 CoA Isopentadecanoyl-CoA => CoA + H+ + 1,2-diisopentadecanoyl-sn-glycerol 3-phosphate (13-methyl-tetradecanoyl, iso-C15)  (cytosol)
   Genes: Brachyspira_aalborgi_PC3939II__.RAST.CDS.899

80. isopentadecanoyl-phosphatidate cytidylyltransferase (DASYNI15), EC 2.7.7.41
   CTP + H+ + 1,2-diisopentadecanoyl-sn-glycerol 3-phosphate (13-methyl-tetradecanoyl, iso-C15) => CDP-1,2-diisopentadecanoylglycerol (13-methyl-tetradecanoyl, iso-C15) + Diphosphate  (cytosol)
   Genes: Brachyspira_aalborgi_PC3939II__.RAST.CDS.115

81. isopentadecanoyl-CDPdiacylglycerolsn-glycerol-3-phosphate 3-phosphatidyltransferase (PGSAI15), EC 2.7.8.5
   CDP-1,2-diisopentadecanoylglycerol (13-methyl-tetradecanoyl, iso-C15) + Glycerol 3-phosphate => CMP + H+ + Phosphatidylglycerophosphate (13-methyltetradecanoyl, iso-C15)  (cytosol)
   Genes: Brachyspira_aalborgi_PC3939II__.RAST.CDS.1874 or Brachyspira_aalborgi_PC3939II__.RAST.CDS.517

82. isohexadecanoyl-glycerol-3-phosphate O-acyltransferase (G3PATI16), EC 2.3.1.15
   Glycerol 3-phosphate + H+ + fa6coa,Iso-C16:0 CoA Isohexadecanoyl-CoA => 1-isohexadecanoyl-sn-glycerol 3-phosphate (14-methyl-pentadecanoyl, iso-C16) + CoA  (cytosol)
   Genes: Brachyspira_aalborgi_PC3939II__.RAST.CDS.292 and Brachyspira_aalborgi_PC3939II__.RAST.CDS.2246

83. isohexadecanoyl-1-acylglycerol-3-phosphate O-acyltransferase (ACOAAGPATI16), EC 2.3.1.51
   1-isohexadecanoyl-sn-glycerol 3-phosphate (14-methyl-pentadecanoyl, iso-C16) + fa6coa,Iso-C16:0 CoA Isohexadecanoyl-CoA => CoA + H+ + 1,2-diisohexadecanoyl-sn-glycerol 3-phosphate (14-methyl-pentadecanoyl, iso-C16)  (cytosol)
   Genes: Brachyspira_aalborgi_PC3939II__.RAST.CDS.899

84. isohexadecanoyl-phosphatidate cytidylyltransferase (DASYNI16), EC 2.7.7.41
   CTP + H+ + 1,2-diisohexadecanoyl-sn-glycerol 3-phosphate (14-methyl-pentadecanoyl, iso-C16) => CDP-1,2-diisohexadecanoylglycerol (14-methyl-pentadecanoyl, iso-C16) + Diphosphate  (cytosol)
   Genes: Brachyspira_aalborgi_PC3939II__.RAST.CDS.115

85. isohexadecanoyl-CDPdiacylglycerolsn-glycerol-3-phosphate 3-phosphatidyltransferase (PGSAI16), EC 2.7.8.5
   CDP-1,2-diisohexadecanoylglycerol (14-methyl-pentadecanoyl, iso-C16) + Glycerol 3-phosphate => CMP + H+ + Phosphatidylglycerophosphate (14-methylpentadecanoyl, iso-C16)  (cytosol)
   Genes: Brachyspira_aalborgi_PC3939II__.RAST.CDS.517 or Brachyspira_aalborgi_PC3939II__.RAST.CDS.1874

86. isoheptadecanoyl-glycerol-3-phosphate O-acyltransferase (G3PATI17), EC 2.3.1.15
   Glycerol 3-phosphate + fa11coa, Iso-C17:0 CoA Isoheptadecanoyl-CoA => 1-isoheptadecanoyl-sn-glycerol 3-phosphate (15-methyl-hexadecanoyl, iso-C17) + CoA  (cytosol)
   Genes: Brachyspira_aalborgi_PC3939II__.RAST.CDS.292 and Brachyspira_aalborgi_PC3939II__.RAST.CDS.2246

87. isoheptadecanoyl-1-acylglycerol-3-phosphate O-acyltransferase (ACOAAGPATI17), EC 2.3.1.51
   1-isoheptadecanoyl-sn-glycerol 3-phosphate (15-methyl-hexadecanoyl, iso-C17) + fa11coa, Iso-C17:0 CoA Isoheptadecanoyl-CoA => CoA + 1,2-diisoheptadecanoyl-sn-glycerol 3-phosphate (15-methyl-hexadecanoyl, iso-C17)  (cytosol)
   Genes: Brachyspira_aalborgi_PC3939II__.RAST.CDS.899

88. isoheptadecanoyl-phosphatidate cytidylyltransferase (DASYNI17), EC 2.7.7.41
   CTP + H+ + 1,2-diisoheptadecanoyl-sn-glycerol 3-phosphate (15-methyl-hexadecanoyl, iso-C17) => CDP-1,2-diisoheptadecanoylglycerol (15-methyl-hexadecanoyl, iso-C17) + Diphosphate  (cytosol)
   Genes: Brachyspira_aalborgi_PC3939II__.RAST.CDS.115

89. isoheptadecanoyl-CDPdiacylglycerolsn-glycerol-3-phosphate 3-phosphatidyltransferase (PGSAI17), EC 2.7.8.5
   CDP-1,2-diisoheptadecanoylglycerol (15-methyl-hexadecanoyl, iso-C17) + Glycerol 3-phosphate => CMP + H+ + Phosphatidylglycerophosphate (15-methyl-hexadecanoyl, iso-C17)  (cytosol)
   Genes: Brachyspira_aalborgi_PC3939II__.RAST.CDS.1874 or Brachyspira_aalborgi_PC3939II__.RAST.CDS.517

90. isoheptadecanoyl-Phosphatidylglycerophosphate phosphohydrolase (PGPPI17), EC 3.1.3.27
   H2O + Phosphatidylglycerophosphate (15-methyl-hexadecanoyl, iso-C17) => Phosphatidylglycerol (15-methyl-hexadecanoyl, iso-C17) + phosphate  (cytosol)

91. isoheptadecanoyl-CDPdiacylglycerol-serine O-phosphatidyltransferase (PSSAI17), EC 2.7.8.8
   CDP-1,2-diisoheptadecanoylglycerol (15-methyl-hexadecanoyl, iso-C17) + L-serine => CMP + H+ + Phosphatidylserine (15-methyl-hexadecanoyl, iso-C17)  (cytosol)

92. isoheptadecanoyl-phosphatidylserine decarboxylase (PSDI17), EC 4.1.1.65
   H+ + Phosphatidylserine (15-methyl-hexadecanoyl, iso-C17) => CO2 + Phosphatidylethanolamine (15-methyl-hexadecanoyl, iso-C17)  (cytosol)

93. Glycerol-3-Phosphate Dehydrogenase (NAD) (G3PD1), EC 1.1.1.94
   Glycerol 3-phosphate + NAD+ <=> Dihydroxyacetone phosphate + H+ + NADH  (cytosol)
   Genes: Brachyspira_aalborgi_PC3939II__.RAST.CDS.728

94. glycerol-3-phosphate dehydrogenase (NADP) (G3PD2), EC 1.1.1.94
   Glycerol 3-phosphate + NADP+ => Dihydroxyacetone phosphate + H+ + NADPH  (cytosol)
   Genes: Brachyspira_aalborgi_PC3939II__.RAST.CDS.728

95. Phosphatidylserine syntase (n-C18:0) (PSSA180), EC 2.7.8.8
   CDP-1,2-dioctadecanoylglycerol + L-serine => CMP + H+ + phosphatidylserine (dioctadecanoyl, n-C18:0)  (cytosol)

96. Phosphatidylserine decarboxylase (n-C18:0) (PSD180), EC 4.1.1.65
   H+ + phosphatidylserine (dioctadecanoyl, n-C18:0) => CO2 + phosphatidylethanolamine (dioctadecanoyl, n-C18:0)  (cytosol)

97. apolipoprotein N acyl transferase (APAT), EC 2.3.1.-
   Acetyl-CoA + H2O + 2,3,4,5-Tetrahydrodipicolinate <=> N Acetyl L 2 amino 6 oxopimelate + CoA  (cytosol)
   Genes: Brachyspira_aalborgi_PC3939II__.RAST.CDS.500

98. Glycerophosphodiester Phosphodiesterase (Glycerophosphocholine) (GPDDA1), EC 3.1.4.2, 3.1.4.46
   sn-Glycero-3-phosphocholine + H2O => Choline + Glycerol 3-phosphate + H+  (cytosol)
   Genes: Brachyspira_aalborgi_PC3939II__.RAST.CDS.361

99. Lysophospholipase L1 (2-acylglycerophosphoethanolamine, n-C12:0) (LPLIPAL1E120), EC 3.1.1.5
   1-Acyl-sn-glycero-3-phosphoethanolamine (n-C12:0) + H2O => laurate + sn-Glycero-3-phosphoethanolamine + H+  (cytosol)
   Genes: Brachyspira_aalborgi_PC3939II__.RAST.CDS.914

100. Glycerophosphodiester phosphodiesterase (Glycerophosphoethanolamine) (GPDDA2), EC 3.1.4.46
   sn-Glycero-3-phosphoethanolamine + H2O => Ethanolamine + Glycerol 3-phosphate + H+  (cytosol)
   Genes: Brachyspira_aalborgi_PC3939II__.RAST.CDS.361

101. Lysophospholipase L1 (2-acylglycerophosphoethanolamine, n-C14:0) (LPLIPAL1E140), EC 3.1.1.5
   1-Acyl-sn-glycero-3-phosphoethanolamine (n-C14:0) + H2O => sn-Glycero-3-phosphoethanolamine + H+ + tetradecanoate (n-C14:0)  (cytosol)
   Genes: Brachyspira_aalborgi_PC3939II__.RAST.CDS.914

102. Lysophospholipase L1 (2-acylglycerophosphoethanolamine, n-C14:1) (LPLIPAL1E141), EC 3.1.1.5
   1-Acyl-sn-glycero-3-phosphoethanolamine (n-C14:1) + H2O => sn-Glycero-3-phosphoethanolamine + H+ + tetradecenoate (n-C14:1)  (cytosol)
   Genes: Brachyspira_aalborgi_PC3939II__.RAST.CDS.914

103. Lysophospholipase L1 (2-acylglycerophosphoethanolamine, n-C16:0) (LPLIPAL1E160), EC 3.1.1.5
   1-Acyl-sn-glycero-3-phosphoethanolamine (n-C16:0) + H2O => sn-Glycero-3-phosphoethanolamine + H+ + Hexadecanoate (n-C16:0)  (cytosol)
   Genes: Brachyspira_aalborgi_PC3939II__.RAST.CDS.914

104. Lysophospholipase L1 (2-acylglycerophosphoethanolamine, n-C16:1) (LPLIPAL1E161), EC 3.1.1.5
   1-Acyl-sn-glycero-3-phosphoethanolamine (n-C16:1) + H2O => sn-Glycero-3-phosphoethanolamine + H+ + Hexadecenoate (n-C16:1)  (cytosol)
   Genes: Brachyspira_aalborgi_PC3939II__.RAST.CDS.914

105. Lysophospholipase L1 (2-acylglycerophosphoethanolamine, n-C18:0) (LPLIPAL1E180), EC 3.1.1.5
   1-Acyl-sn-glycero-3-phosphoethanolamine (n-C18:0) + H2O => sn-Glycero-3-phosphoethanolamine + H+ + octadecanoate (n-C18:0)  (cytosol)
   Genes: Brachyspira_aalborgi_PC3939II__.RAST.CDS.914

106. Lysophospholipase L1 (2-acylglycerophosphoethanolamine, n-C18:1) (LPLIPAL1E181), EC 3.1.1.5
   1-Acyl-sn-glycero-3-phosphoethanolamine (n-C18:1) + H2O => sn-Glycero-3-phosphoethanolamine + H+ + octadecenoate (n-C18:1)  (cytosol)
   Genes: Brachyspira_aalborgi_PC3939II__.RAST.CDS.914

107. Lysophospholipase L1 (2-acylglycerophosphoglycerol, n-C12:0) (LPLIPAL1G120), EC 3.1.1.5
   1-Acyl-sn-glycero-3-phosphoglycerol (n-C12:0) + H2O => laurate + Glycerophosphoglycerol + H+  (cytosol)
   Genes: Brachyspira_aalborgi_PC3939II__.RAST.CDS.914

108. Glycerophosphodiester phosphodiesterase (Glycerophosphoglycerol) (GPDDA4), EC 3.1.4.46
   Glycerophosphoglycerol + H2O => Glycerol 3-phosphate + Glycerol + H+  (cytosol)
   Genes: Brachyspira_aalborgi_PC3939II__.RAST.CDS.361

109. Lysophospholipase L1 (2-acylglycerophosphoglycerol, n-C14:0) (LPLIPAL1G140), EC 3.1.1.5
   1-Acyl-sn-glycero-3-phosphoglycerol (n-C14:0) + H2O => Glycerophosphoglycerol + H+ + tetradecanoate (n-C14:0)  (cytosol)
   Genes: Brachyspira_aalborgi_PC3939II__.RAST.CDS.914

110. Lysophospholipase L1 (2-acylglycerophosphoglycerol, n-C14:1) (LPLIPAL1G141), EC 3.1.1.5
   1-Acyl-sn-glycero-3-phosphoglycerol (n-C14:1) + H2O => Glycerophosphoglycerol + H+ + tetradecenoate (n-C14:1)  (cytosol)
   Genes: Brachyspira_aalborgi_PC3939II__.RAST.CDS.914

111. Lysophospholipase L1 (2-acylglycerophosphoglycerol, n-C16:0) (LPLIPAL1G160), EC 3.1.1.5
   1-Acyl-sn-glycero-3-phosphoglycerol (n-C16:0) + H2O => Glycerophosphoglycerol + H+ + Hexadecanoate (n-C16:0)  (cytosol)
   Genes: Brachyspira_aalborgi_PC3939II__.RAST.CDS.914

112. Lysophospholipase L1 (2-acylglycerophosphoglycerol, n-C16:1) (LPLIPAL1G161), EC 3.1.1.5
   1-Acyl-sn-glycero-3-phosphoglycerol (n-C16:1) + H2O => Glycerophosphoglycerol + H+ + Hexadecenoate (n-C16:1)  (cytosol)
   Genes: Brachyspira_aalborgi_PC3939II__.RAST.CDS.914

113. Lysophospholipase L1 (2-acylglycerophosphoglycerol, n-C18:0) (LPLIPAL1G180), EC 3.1.1.5
   1-Acyl-sn-glycero-3-phosphoglycerol (n-C18:0) + H2O => Glycerophosphoglycerol + H+ + octadecanoate (n-C18:0)  (cytosol)
   Genes: Brachyspira_aalborgi_PC3939II__.RAST.CDS.914

114. Lysophospholipase L1 (2-acylglycerophosphoglycerol, n-C18:1) (LPLIPAL1G181), EC 3.1.1.5
   1-Acyl-sn-glycero-3-phosphoglycerol (n-C18:1) + H2O => Glycerophosphoglycerol + H+ + octadecenoate (n-C18:1)  (cytosol)
   Genes: Brachyspira_aalborgi_PC3939II__.RAST.CDS.914

115. Lysophospholipase L2 (2-acylglycerophosphotidate, n-C12:0) (LPLIPAL2A120), EC 3.1.1.5
   2-dodecanoyl-sn-glycerol 3-phosphate + H2O => laurate + Glycerol 3-phosphate + 2 H+  (cytosol)
   Genes: Brachyspira_aalborgi_PC3939II__.RAST.CDS.914

116. Lysophospholipase L2 (2-acylglycerophosphotidate, n-C14:0) (LPLIPAL2A140), EC 3.1.1.5
   2-tetradecanoyl-sn-glycerol 3-phosphate + H2O => Glycerol 3-phosphate + 2 H+ + tetradecanoate (n-C14:0)  (cytosol)
   Genes: Brachyspira_aalborgi_PC3939II__.RAST.CDS.914

117. Lysophospholipase L2 (2-acylglycerophosphotidate, n-C14:1) (LPLIPAL2A141), EC 3.1.1.5
   2-tetradec-7-enoyl-sn-glycerol 3-phosphate + H2O => Glycerol 3-phosphate + 2 H+ + tetradecenoate (n-C14:1)  (cytosol)
   Genes: Brachyspira_aalborgi_PC3939II__.RAST.CDS.914

118. Lysophospholipase L2 (2-acylglycerophosphotidate, n-C16:0) (LPLIPAL2A160), EC 3.1.1.5
   2-hexadecanoyl-sn-glycerol 3-phosphate + H2O => Glycerol 3-phosphate + 2 H+ + Hexadecanoate (n-C16:0)  (cytosol)
   Genes: Brachyspira_aalborgi_PC3939II__.RAST.CDS.914

119. Lysophospholipase L2 (2-acylglycerophosphotidate, n-C16:1) (LPLIPAL2A161), EC 3.1.1.5
   2-hexadec-9-enoyl-sn-glycerol 3-phosphate + H2O => Glycerol 3-phosphate + 2 H+ + Hexadecenoate (n-C16:1)  (cytosol)
   Genes: Brachyspira_aalborgi_PC3939II__.RAST.CDS.914

120. Lysophospholipase L2 (2-acylglycerophosphotidate, n-C18:0) (LPLIPAL2A180), EC 3.1.1.5
   2-octadecanoyl-sn-glycerol 3-phosphate + H2O => Glycerol 3-phosphate + 2 H+ + octadecanoate (n-C18:0)  (cytosol)
   Genes: Brachyspira_aalborgi_PC3939II__.RAST.CDS.914

121. Lysophospholipase L2 (2-acylglycerophosphotidate, n-C18:1) (LPLIPAL2A181), EC 3.1.1.5
   2-octadec-11-enoyl-sn-glycerol 3-phosphate + H2O => Glycerol 3-phosphate + 2 H+ + octadecenoate (n-C18:1)  (cytosol)
   Genes: Brachyspira_aalborgi_PC3939II__.RAST.CDS.914

122. Lysophospholipase L2 (2-acylglycerophosphoethanolamine, n-C12:0) (LPLIPAL2E120), EC 3.1.1.5
   2-Acyl-sn-glycero-3-phosphoethanolamine (n-C12:0) + H2O => laurate + sn-Glycero-3-phosphoethanolamine + H+  (cytosol)
   Genes: Brachyspira_aalborgi_PC3939II__.RAST.CDS.914

123. Lysophospholipase L2 (2-acylglycerophosphoethanolamine, n-C14:0) (LPLIPAL2E140), EC 3.1.1.5
   2-Acyl-sn-glycero-3-phosphoethanolamine (n-C14:0) + H2O => sn-Glycero-3-phosphoethanolamine + H+ + tetradecanoate (n-C14:0)  (cytosol)
   Genes: Brachyspira_aalborgi_PC3939II__.RAST.CDS.914

124. Lysophospholipase L2 (2-acylglycerophosphoethanolamine, n-C14:1) (LPLIPAL2E141), EC 3.1.1.5
   2-Acyl-sn-glycero-3-phosphoethanolamine (n-C14:1) + H2O => sn-Glycero-3-phosphoethanolamine + H+ + tetradecenoate (n-C14:1)  (cytosol)
   Genes: Brachyspira_aalborgi_PC3939II__.RAST.CDS.914

125. Lysophospholipase L2 (2-acylglycerophosphoethanolamine, n-C16:0) (LPLIPAL2E160), EC 3.1.1.5
   2-Acyl-sn-glycero-3-phosphoethanolamine (n-C16:0) + H2O => sn-Glycero-3-phosphoethanolamine + H+ + Hexadecanoate (n-C16:0)  (cytosol)
   Genes: Brachyspira_aalborgi_PC3939II__.RAST.CDS.914

126. Lysophospholipase L2 (2-acylglycerophosphoethanolamine, n-C16:1) (LPLIPAL2E161), EC 3.1.1.5
   2-Acyl-sn-glycero-3-phosphoethanolamine (n-C16:1) + H2O => sn-Glycero-3-phosphoethanolamine + H+ + Hexadecenoate (n-C16:1)  (cytosol)
   Genes: Brachyspira_aalborgi_PC3939II__.RAST.CDS.914

127. Lysophospholipase L2 (2-acylglycerophosphoethanolamine, n-C18:0) (LPLIPAL2E180), EC 3.1.1.5
   2-Acyl-sn-glycero-3-phosphoethanolamine (n-C18:0) + H2O => sn-Glycero-3-phosphoethanolamine + H+ + octadecanoate (n-C18:0)  (cytosol)
   Genes: Brachyspira_aalborgi_PC3939II__.RAST.CDS.914

128. Lysophospholipase L2 (2-acylglycerophosphoethanolamine, n-C18:1) (LPLIPAL2E181), EC 3.1.1.5
   2-Acyl-sn-glycero-3-phosphoethanolamine (n-C18:1) + H2O => sn-Glycero-3-phosphoethanolamine + H+ + octadecenoate (n-C18:1)  (cytosol)
   Genes: Brachyspira_aalborgi_PC3939II__.RAST.CDS.914

129. Lysophospholipase L2 (2-acylglycerophosphoglycerol, n-C12:0) (LPLIPAL2G120), EC 3.1.1.5
   2-Acyl-sn-glycero-3-phosphoglycerol (n-C12:0) + H2O => laurate + Glycerophosphoglycerol + H+  (cytosol)
   Genes: Brachyspira_aalborgi_PC3939II__.RAST.CDS.914

130. Lysophospholipase L2 (2-acylglycerophosphoglycerol, n-C14:0) (LPLIPAL2G140), EC 3.1.1.5
   2-Acyl-sn-glycero-3-phosphoglycerol (n-C14:0) + H2O => Glycerophosphoglycerol + H+ + tetradecanoate (n-C14:0)  (cytosol)
   Genes: Brachyspira_aalborgi_PC3939II__.RAST.CDS.914

131. Lysophospholipase L2 (2-acylglycerophosphoglycerol, n-C14:1) (LPLIPAL2G141), EC 3.1.1.5
   2-Acyl-sn-glycero-3-phosphoglycerol (n-C14:1) + H2O => Glycerophosphoglycerol + H+ + tetradecenoate (n-C14:1)  (cytosol)
   Genes: Brachyspira_aalborgi_PC3939II__.RAST.CDS.914

132. Lysophospholipase L2 (2-acylglycerophosphoglycerol, n-C16:0) (LPLIPAL2G160), EC 3.1.1.5
   2-Acyl-sn-glycero-3-phosphoglycerol (n-C16:0) + H2O => Glycerophosphoglycerol + H+ + Hexadecanoate (n-C16:0)  (cytosol)
   Genes: Brachyspira_aalborgi_PC3939II__.RAST.CDS.914

133. Lysophospholipase L2 (2-acylglycerophosphoglycerol, n-C16:1) (LPLIPAL2G161), EC 3.1.1.5
   2-Acyl-sn-glycero-3-phosphoglycerol (n-C16:1) + H2O => Glycerophosphoglycerol + H+ + Hexadecenoate (n-C16:1)  (cytosol)
   Genes: Brachyspira_aalborgi_PC3939II__.RAST.CDS.914

134. Lysophospholipase L2 (2-acylglycerophosphoglycerol, n-C18:0) (LPLIPAL2G180), EC 3.1.1.5
   2-Acyl-sn-glycero-3-phosphoglycerol (n-C18:0) + H2O => Glycerophosphoglycerol + H+ + octadecanoate (n-C18:0)  (cytosol)
   Genes: Brachyspira_aalborgi_PC3939II__.RAST.CDS.914

135. Lysophospholipase L2 (2-acylglycerophosphoglycerol, n-C18:1) (LPLIPAL2G181), EC 3.1.1.5
   2-Acyl-sn-glycero-3-phosphoglycerol (n-C18:1) + H2O => Glycerophosphoglycerol + H+ + octadecenoate (n-C18:1)  (cytosol)
   Genes: Brachyspira_aalborgi_PC3939II__.RAST.CDS.914